Organism: Pichia membranifaciens NRRL Y-2026. Proteins placed by automatic annotation (unreviewed entries).

Sub-pathway: betaine aldehyde from choline (monooxygenase route)
Step 1 of 1: choline monooxygenase (EC 1.14.15.7). Genes: PICMEDRAFT_17062 (A0A1E3NI44)
  choline + 2 reduced [2Fe-2S]-[ferredoxin] + O2 + 2 H(+) = betaine aldehyde hydrate + 2 oxidized [2Fe-2S]-[ferredoxin] + H2O [RHEA:17769]

Pathway: betaine biosynthesis via choline pathway (amine and polyamine biosynthesis) in Pichia membranifaciens NRRL Y-2026.
